One subsystem of EMBL GEMs Arthrobacter woluwensis DSM 10495, a genome-scale metabolic model of Arthrobacter woluwensis DSM 10495: 23 reactions and 24 genes.
The model file names no subsystems; reactions are grouped by the subsystem or pathway that their identifiers have in BiGG, VMH, KEGG or MetaCyc, so a group may be only a fragment of its pathway.

1. Cobalt (Co+2) transport out via proton antiport (periplasm)
   Co2+ [cytosol] + H+ [periplasm] → H+ [cytosol] + Co2+ [periplasm]
   Genes: WP_066217077.1

2. FMNH2-dependent monooxygenase (methanesulfonate), EC 1.14.14.5
   Reduced FMN + Methanesulfonate + O2 → Formaldehyde + FMN + H+ + H2O + Sulfite  (cytosol)
   Genes: WP_066216505.1

3. Iron (II) transport via ABC system (periplasm)
   ATP [cytosol] + H2O [cytosol] + Fe2+ [periplasm] → ADP [cytosol] + Fe2+ [cytosol] + H+ [cytosol] + Phosphate [cytosol]
   Genes: WP_066211207.1 or WP_066211998.1

4. Iron (II) transport in via proton symport (periplasm)
   Fe2+ [periplasm] + H+ [periplasm] → Fe2+ [cytosol] + H+ [cytosol]
   Genes: WP_066211015.1

5. Enterochelin transport (secretion periplasm)
   Enterochelin [periplasm] + H+ [periplasm] → H+ [cytosol] + Enterochelin [extracellular space]

6. Magnesium (Mg+2) ABC transporter (ubtake, periplasm), EC 3.6.3.2
   ATP [cytosol] + H2O [cytosol] + Magnesium [periplasm] → ADP [cytosol] + H+ [cytosol] + Magnesium [cytosol] + Phosphate [cytosol]
   Genes: WP_066217404.1 or WP_074784370.1 or WP_082724036.1

7. Manganese (Mn+2) transport out via proton antiport (periplasm)
   Mn2+ [cytosol] + H+ [periplasm] → H+ [cytosol] + Mn2+ [periplasm]
   Genes: WP_066217077.1

8. Sodium proton antiporter (H:NA is 2) (periplasm)
   Sodium [cytosol] + 2 H+ [periplasm] → 2 H+ [cytosol] + Sodium [periplasm]
   Genes: WP_066216856.1

9. Sodium transport out via proton antiport (cytoplasm to periplasm)
   Sodium [cytosol] + H+ [periplasm] → H+ [cytosol] + Sodium [periplasm]
   Genes: WP_082724221.1

10. Ammonia reversible transport (periplasm)
   Ammonium [periplasm] ⇌ Ammonium [cytosol]
   Genes: none (spontaneous)

11. Nitrite transport in via proton symport, reversible (periplasm)
   H+ [periplasm] + Nitrite [periplasm] ⇌ H+ [cytosol] + Nitrite [cytosol]

12. Phosphate reversible transport via symport (periplasm)
   H+ [periplasm] + Phosphate [periplasm] ⇌ H+ [cytosol] + Phosphate [cytosol]
   Genes: WP_066214074.1

13. Phosphate transport via ABC system (uptake, periplasm), EC 3.6.3.27
   ATP [cytosol] + H2O [cytosol] + Phosphate [periplasm] → ADP [cytosol] + H+ [cytosol] + 2 Phosphate [cytosol]
   Genes: WP_066213251.1 and WP_066213254.1 and WP_066213256.1 and WP_082724093.1

14. Salmochelin S4 Fe III transport via ABC system periplasm
   ATP [cytosol] + H2O [cytosol] + Salmochelin-S4-Fe-III [periplasm] → ADP [cytosol] + H+ [cytosol] + Phosphate [cytosol] + Salmochelin-S4-Fe-III [cytosol]
   Genes: WP_066212097.1 and WP_066212992.1 and WP_066213879.1 and WP_082724086.1

15. Salmochelin S4 Fe III reduction Fe III unloading
   Reduced FMN + 2 Salmochelin-S4-Fe-III → 2 Fe2+ + FMN + 2 H+ + 2 Salmochelin-S4  (cytosol)

16. Salmochelin S4 transport secretion periplasm
   H+ [periplasm] + Salmochelin-S4 [periplasm] → H+ [cytosol] + Salmochelin-S4 [extracellular space]

17. Potassium ABC transporter (periplasm), EC 3.6.3.12
   ATP [cytosol] + H2O [cytosol] + Potassium [periplasm] → ADP [cytosol] + H+ [cytosol] + Potassium [cytosol] + Phosphate [cytosol]
   Genes: WP_066211843.1 and WP_066211845.1 and WP_066211847.1

18. Potassium transport out via proton antiport (periplasm)
   Potassium [cytosol] + H+ [periplasm] → H+ [cytosol] + Potassium [periplasm]
   Genes: WP_066213925.1 or WP_082724221.1

19. Potassium transport in via proton symport (periplasm)
   H+ [periplasm] + Potassium [periplasm] → H+ [cytosol] + Potassium [cytosol]
   Genes: WP_066212282.1

20. Nickle (Ni+2) transport out via proton antiport (periplasm)
   Nickel [cytosol] + H+ [periplasm] → H+ [cytosol] + Nickel [periplasm]
   Genes: WP_066217077.1

21. Nickel transport via ABC system (uptake, periplasm), EC 3.6.3.24
   ATP [cytosol] + H2O [cytosol] + Nickel [periplasm] → ADP [cytosol] + H+ [cytosol] + Nickel [cytosol] + Phosphate [cytosol]
   Genes: WP_074784370.1

22. Zinc (Zn+2) transport out via proton antiport (periplasm)
   Zinc [cytosol] + H+ [periplasm] → H+ [cytosol] + Zinc [periplasm]
   Genes: WP_066217077.1

23. Zinc transport in via permease (no H+)
   Zinc [periplasm] → Zinc [cytosol]

Subsystem: Inorganic Ion Transport and Metabolism